One subsystem of EMBL GEMs Chryseobacterium polytrichastri DSM 26899, a genome-scale metabolic model of Chryseobacterium polytrichastri DSM 26899: 20 reactions and 14 genes.
The model file names no subsystems; reactions are grouped by the subsystem or pathway that their identifiers have in BiGG, VMH, KEGG or MetaCyc, so a group may be only a fragment of its pathway.

reaction | equation | compartment | EC | gene rule | PMID
Homoserine O trans acetylase | Acetyl-CoA + L-Homoserine <-> CoA + O Acetyl L homoserine | cytosol | 2.3.1.31 | WP_073295795.1 | -
O acetylhomoserine  thiol  lyase | Hydrogen sulfide + O Acetyl L homoserine -> Acetate + H+ + L-Homocysteine | cytosol | 2.5.1.49 | WP_073297492.1 | -
Adenosylhomocysteinase | S-Adenosyl-L-homocysteine + H2O <-> Adenosine + L-Homocysteine | cytosol | 3.3.1.1 | WP_073294217.1 | -
Cystathionine beta synthase | L-Homocysteine + L-Serine -> L-Cystathionine + H2O | cytosol | 4.2.1.22 | WP_073294091.1 or WP_073294831.1 | -
Cystathionine g lyase | L-Cystathionine + H2O -> 2-Oxobutanoate + L-Cysteine + Ammonium | cytosol | 4.4.1.1 | WP_073293833.1 or WP_073297492.1 | -
Metb1 | L-Cysteine + O Acetyl L homoserine -> Acetate + L-Cystathionine + H+ | cytosol | 2.5.1.48 | WP_073297492.1 | -
O-succinylhomoserine lyase (L-cysteine) | L-Cysteine + O-Succinyl-L-homoserine -> L-Cystathionine + H+ + Succinate | cytosol | 2.5.1.48 | WP_073293833.1 or WP_073297492.1 or (WP_073295800.1 and WP_073297492.1) | -
Methionine synthase | 5-Methyltetrahydrofolate + L-Homocysteine -> H+ + L-Methionine + 5,6,7,8-Tetrahydrofolate | cytosol | 2.1.1.13 | WP_073290834.1 or WP_073295806.1 | -
Methionine adenosyltransferase | ATP + H2O + L-Methionine -> S-Adenosyl-L-methionine + Phosphate + Diphosphate | cytosol | 2.5.1.6 | WP_073292737.1 | -
Cytosine 5 methyltransferase | S-Adenosyl-L-methionine + Cytosine <-> S-Adenosyl-L-homocysteine + H+ + 5-Methylcytosine | cytosol | 2.1.1.37 | - | -
S-adenosylhomocysteine nucleosidase | S-Adenosyl-L-homocysteine + H2O -> Adenine + S-Ribosyl-L-homocysteine | cytosol | 3.2.2.9 | WP_073290070.1 | -
Methionine g lyase | H2O + L-Methionine -> 2-Oxobutanoate + Ammonium + Methanethiol | cytosol | 4.4.1.11 | WP_073295800.1 | -
Methionine oxidation (spontaneous) | Hydrogen peroxide + L-Methionine -> H2O + L-Methionine Sulfoxide | cytosol | - | none (spontaneous) | -
L-methionine-S-oxide reductase | L-Methionine Sulfoxide + Reduced thioredoxin -> H2O + L-Methionine + Oxidized thioredoxin | cytosol | 1.8.4.14 | WP_073292929.1 or WP_073293853.1 | -
Methionine oxidation 2 (spontaneous) | Hydrogen peroxide + L-Methionine -> H2O + L-methionine-R-sulfoxide | cytosol | - | none (spontaneous) | -
L-methionine-R-sulfoxide reductase | L-methionine-R-sulfoxide + Reduced thioredoxin -> H2O + L-Methionine + Oxidized thioredoxin | cytosol | 1.8.4.14 | WP_073293174.1 or WP_073293853.1 | -
METS | 5-Methyltetrahydrofolate + L-Homocysteine -> L-Methionine + 5,6,7,8-Tetrahydrofolate | cytosol | 2.1.1.13 | WP_073290834.1 or WP_073295806.1 | -
Homoserine O-succinyltransferase | L-Homoserine + Succinyl-CoA -> CoA + O-Succinyl-L-homoserine | cytosol | 2.3.1.46 | - | -
O-succinylhomoserine lyase (H2S) | Hydrogen sulfide + O-Succinyl-L-homoserine -> H+ + L-Homocysteine + Succinate | cytosol | 2.5.1.48 | WP_073293833.1 or WP_073297492.1 | -
O succinylhomoserine lyase  elimination   reversible | H2O + O-Succinyl-L-homoserine -> 2-Oxobutanoate + H+ + Ammonium + Succinate | cytosol | 4.2.99.9 | WP_073293833.1 or WP_073297492.1 or (WP_073295800.1 and WP_073297492.1) | -

Genes: WP_073294217.1, WP_073290070.1, WP_073297492.1, WP_073293833.1, WP_073294091.1, WP_073294831.1, WP_073295795.1, WP_073292737.1, WP_073295800.1, WP_073290834.1, WP_073295806.1, WP_073292929.1, WP_073293853.1, WP_073293174.1

Subsystem: Methionine Metabolism